Worm-GEM: Chondroitin / heparan sulfate biosynthesis
Organism: Caenorhabditis elegans
31 reactions and 14 genes.

reaction | equation | compartment | EC | gene rule | PMID
protein xylosyltransferase ([protein]-L-serine) | [protein]-L-serine + UDP-xylose → H+ + UDP + Xyl-L-Ser-[protein] | endoplasmic reticulum | 2.4.2.26 | sqv-6 | -
beta-1,4-galactosyltransferase (UDP-galactose) | UDP-galactose + Xyl-L-Ser-[protein] → Gal-Xyl-L-Ser-[protein] + H+ + UDP | Golgi apparatus | 2.4.1.133 | sqv-3 | -
beta-1,3-galactosyltransferase (Gal-Xyl-L-Ser-[protein]) | Gal-Xyl-L-Ser-[protein] + UDP-galactose → Gal2-Xyl-L-Ser-[protein] + H+ + UDP | Golgi apparatus | 2.4.1.134 | sqv-2 | -
beta-1,3-glucuronyltransferase (Gal2-Xyl-L-Ser-[protein]) | Gal2-Xyl-L-Ser-[protein] + UDP-glucuronate → 3-beta-D-glucuronosyl-3-beta-D-galactosyl-4-beta-D-galactosyl-O-beta-D-xylosylprotein + H+ + UDP | Golgi apparatus | 2.4.1.135 | sqv-8 | -
glucuronosyl-galactosyl-proteoglycan 4-alpha-N-acetylglucosaminyltransferase | 3-beta-D-glucuronosyl-3-beta-D-galactosyl-4-beta-D-galactosyl-O-beta-D-xylosylprotein + UDP-N-acetylglucosamine → H+ + heparan sulfate, precursor 1 + UDP | Golgi apparatus | 2.4.1.223 | rib-2 | -
exostosin glycosyltransferase (heparan sulfate) | heparan sulfate, precursor 1 + UDP-glucuronate → H+ + heparan sulfate, precursor 2 + UDP | Golgi apparatus | 2.4.1.224, 2.4.1.225 | rib-1 | -
glucuronosyl-galactosyl-proteoglycan 4-alpha-N-acetylglucosaminyltransferase | heparan sulfate, precursor 2 + UDP-N-acetylglucosamine → H+ + heparan sulfate, precursor 3 + UDP | Golgi apparatus | 2.4.1.223, 2.4.1.224, 2.4.1.225 | rib-1 or rib-2 | -
exostosin glycosyltransferase (heparan sulfate) | heparan sulfate, precursor 3 + UDP-glucuronate → H+ + heparan sulfate, precursor 4 + UDP | Golgi apparatus | 2.4.1.224, 2.4.1.225 | rib-1 | -
glucuronosyl-galactosyl-proteoglycan 4-alpha-N-acetylglucosaminyltransferase | heparan sulfate, precursor 4 + UDP-N-acetylglucosamine → H+ + heparan sulfate, precursor 5 + UDP | Golgi apparatus | 2.4.1.223, 2.4.1.224, 2.4.1.225 | rib-1 or rib-2 | -
exostosin glycosyltransferase (heparan sulfate) | heparan sulfate, precursor 5 + UDP-glucuronate → H+ + heparan sulfate, precursor 6 + UDP | Golgi apparatus | 2.4.1.224, 2.4.1.225 | rib-1 | -
glucuronosyl-galactosyl-proteoglycan 4-alpha-N-acetylglucosaminyltransferase | heparan sulfate, precursor 6 + UDP-N-acetylglucosamine → H+ + heparan sulfate, precursor 7 + UDP | Golgi apparatus | 2.4.1.223, 2.4.1.224, 2.4.1.225 | rib-1 or rib-2 | -
exostosin glycosyltransferase (heparan sulfate) | heparan sulfate, precursor 7 + UDP-glucuronate → H+ + heparan sulfate, precursor 8 + UDP | Golgi apparatus | 2.4.1.224, 2.4.1.225 | rib-1 | -
glucuronosyl-galactosyl-proteoglycan 4-alpha-N-acetylglucosaminyltransferase | heparan sulfate, precursor 8 + UDP-N-acetylglucosamine → H+ + heparan sulfate, precursor 9 + UDP | Golgi apparatus | 2.4.1.223, 2.4.1.224, 2.4.1.225 | rib-1 or rib-2 | -
[heparan sulfate]-glucosamine N-sulfotransferase (heparan sulfate, precursor 9) | 4 H2O + heparan sulfate, precursor 9 + 4 PAPS → 4 acetate + 4 H+ + heparan sulfate, precursor 10 + 4 PAP | Golgi apparatus | 2.8.2.8 | hst-1 | -
heparosan-N-sulfate-D-glucuronate glucurono-5-epimerase | heparan sulfate, precursor 10 → heparan sulfate, precursor 11 | Golgi apparatus | 5.1.3.17 | hse-5 | -
heparan sulfate 2-O-sulfotransferase (heparan sulfate, precursor 11) | heparan sulfate, precursor 11 + 2 PAPS → 2 H+ + heparan sulfate, precursor 12 + 2 PAP | Golgi apparatus | 2.8.2.- | hst-2 | -
heparan sulfate 6-O-sulfotransferase (heparan sulfate, precursor 12) | heparan sulfate, precursor 12 + 3 PAPS → 3 H+ + heparan sulfate, precursor 13 + 3 PAP | Golgi apparatus | 2.8.2.- | hst-6 | -
heparan sulfate-glucosamine 3-sulfotransferase (heparan sulfate) | heparan sulfate, precursor 13 + PAPS → H+ + heparan sulfate, precursor 14 + PAP | Golgi apparatus | 2.8.2.23 | hst-3.1 or hst-3.2 | -
heparan sulfate-glucosamine 3-sulfotransferase (heparan sulfate) | heparan sulfate, precursor 14 + PAPS → H+ + heparan sulfate, precursor 15 + PAP | Golgi apparatus | 2.8.2.23, 2.8.2.29 | hst-3.2 or hst-3.1 | -
[heparan sulfate]-glucosamine 3-sulfotransferase 1 (heparan sulfate) | heparan sulfate, precursor 15 + PAPS → H+ + heparan sulfate proteoglycan + PAP | Golgi apparatus | 2.8.2.23, 2.8.2.30 | hst-3.1 or hst-3.2 | -
chondroitin sulfate C (GalNAc6S-GlcA)... sulfation | chondroitin sulfate C (GalNAc6S-GlcA) and D (GlcNAc6S-GlcA2S), precursor 1 + 2 PAPS → chondroitin sulfate E (GalNAc4,6diS-GlcA), precursor 2 + 2 H+ + 2 PAP | Golgi apparatus | - | - | -
glucuronosyl-N-acetylgalactosaminyl-proteoglycan 4-beta-N-acetylgalactosaminyltransferase | chondroitin sulfate E (GalNAc4,6diS-GlcA), precursor 2 + UDP-glucuronate → chondroitin sulfate E (GalNAc4,6diS-GlcA), precursor 3 + H+ + UDP | Golgi apparatus | 2.4.1.175, 2.4.1.226 | mig-22 or sqv-5 | -
N-acetylgalactosaminyl-proteoglycan 3-beta-glucuronosyltransferase | chondroitin sulfate E (GalNAc4,6diS-GlcA), precursor 3 + UDP-N-acetylglucosamine → chondroitin sulfate E (GalNAc4,6diS-GlcA), precursor 4 + H+ + UDP | Golgi apparatus | 2.4.1.226 | mig-22 or sqv-5 | -
chondroitin sulfate A to chondroitin sulfate A (GalNAc4S-GlcA)... conversion | chondroitin sulfate A (GalNAc4S-GlcA), B (IdoA2S-GalNAc4S), and E (GalNAc4,6diS-GlcA), precursor 1 + UDP-glucuronate → chondroitin sulfate A (GalNAc4S-GlcA) and B (IdoA2S-GalNAc4S), precursor 2 + H+ + UDP | Golgi apparatus | 2.4.1.175, 2.4.1.226 | mig-22 or sqv-5 | -
N-acetylgalactosaminyl-proteoglycan 3-beta-glucuronosyltransferase | chondroitin sulfate A (GalNAc4S-GlcA) and B (IdoA2S-GalNAc4S), precursor 2 + UDP-N-acetylglucosamine → chondroitin sulfate A (GalNAc4S-GlcA) and B (IdoA2S-GalNAc4S), precursor 3 + H+ + UDP | Golgi apparatus | 2.4.1.226 | mig-22 or sqv-5 | -
chondroitin sulfate A... to chondroitin sulfate B... conversion | chondroitin sulfate A (GalNAc4S-GlcA) and B (IdoA2S-GalNAc4S), precursor 3 → chondroitin sulfate B (IdoA2S-GalNAc4S), precursor 4 | Golgi apparatus | - | - | -
chondroitin sulfate C (GalNAc6S-GlcA)... to chondroitin sulfate C conversion | chondroitin sulfate C (GalNAc6S-GlcA) and D (GlcNAc6S-GlcA2S), precursor 1 + UDP-glucuronate → chondroitin sulfate C (GalNAc6S-GlcA), precursor 2 + H+ + UDP | Golgi apparatus | 2.4.1.175, 2.4.1.226 | mig-22 or sqv-5 | -
N-acetylgalactosaminyl-proteoglycan 3-beta-glucuronosyltransferase | chondroitin sulfate C (GalNAc6S-GlcA), precursor 2 + UDP-N-acetylglucosamine → chondroitin sulfate C (GalNAc6S-GlcA), precursor 3 + H+ + UDP | Golgi apparatus | 2.4.1.226 | mig-22 or sqv-5 | -
chondroitin sulfate D (GlcNAc6S-GlcA2S)... to chondroitin sulfate D conversion | chondroitin sulfate D (GlcNAc6S-GlcA2S) precursor 2 + UDP-glucuronate → chondroitin sulfate D (GlcNAc6S-GlcA2S), precursor 3 + H+ + UDP | Golgi apparatus | 2.4.1.175, 2.4.1.226 | mig-22 or sqv-5 | -
N-acetylgalactosaminyl-proteoglycan 3-beta-glucuronosyltransferase | chondroitin sulfate D (GlcNAc6S-GlcA2S), precursor 3 + UDP-N-acetylglucosamine → chondroitin sulfate D (GlcNAc6S-GlcA2S), precursor 4 + H+ + UDP | Golgi apparatus | 2.4.1.226 | mig-22 or sqv-5 | -
chondroitin sulfate E (GalNAc4,6diS-GlcA), precursor 5b sulfation | chondroitin sulfate E (GalNAc4,6diS-GlcA), precursor 5b + PAPS → chondroitin sulfate E (GalNAc4,6diS-GlcA) proteoglycan + H+ + PAP | Golgi apparatus | - | - | 10956661

Genes: sqv-6, sqv-3, sqv-2, sqv-8, rib-2, rib-1, hst-1, hse-5, hst-2, hst-6, hst-3.1, hst-3.2, mig-22, sqv-5